Other types of O-glycan biosynthesis - Corynebacterium deserti
KEGG pathway cdx00514
Organism: Corynebacterium deserti (Prokaryotes > Bacteria > Actinomycetota > Corynebacterium)
The steps and any description are KEGG's general ones. This genome's genes are matched to them by orthology.
Class: Metabolism > Glycan biosynthesis and metabolism

Reactions:
- Dolichyl phosphate D-mannose + [Protein]-L-serine <=> Dolichyl phosphate + G13027 (R07620, EC 2.4.1.109). Catalysed by dolichyl-phosphate-mannose-protein mannosyltransferase: pmt (CDES_04460).
